A KEGG organism pathway
Organism: Streptomyces xanthophaeus (Prokaryotes > Bacteria > Actinomycetota > Streptomyces)
Derived from the reference map by orthology, which does not show that the pathway is active here.

[Genes]
* rpoB (KPP03845_104480): DNA-directed RNA polymerase subunit beta [K03043; EC 2.7.7.6]
* rpoC (KPP03845_104481): DNA-directed RNA polymerase subunit beta' [K03046; EC 2.7.7.6]
* rpoA (KPP03845_104524): DNA-directed RNA polymerase subunit alpha [K03040; EC 2.7.7.6]
* rpoZ (KPP03845_101714): DNA-directed RNA polymerase subunit omega [K03060; EC 2.7.7.6]

The pathway described above: RNA polymerase - Streptomyces xanthophaeus
KEGG pathway sxt03020
Class: Genetic Information Processing > Transcription
